Pathway: Vancomycin resistance - Chryseobacterium rhizoplanae
KEGG pathway crhi01502
Organism: Chryseobacterium rhizoplanae (Prokaryotes > Bacteria > Bacteroidota > Chryseobacterium)
Projected from a reference pathway through KEGG orthologs, so not all of it need apply to this organism.
Class: Human Diseases > Drug resistance: antimicrobial

Vancomycin (VCM) is a glycopeptide antibiotic agent that inhibits the synthesis of peptidolgycan in the production of bacterial cell walls. It is active in most Gram-positive bacteria and acts by binding to the D-Ala-D-Ala C-terminus of pentapeptide, thus blocking the addition of subunits to the peptidoglycan backbone. The resistance to VCM was first described among enterococci in the late 1980s in Europe. Subsequently, vancomycin-resistant enteococci (VRE) have been observed in many countries. The genes encoding resistance are carried on plasmids that can tranfer themselves from cell to cell and on tranponsons that can jump from plamids to the chromosome. Up to now, at least six resistance operon types are characterized, namely VanA, VanB, VanC, VanD, VanE and VanG. The VanA and VanB operons are detected on plasmids or in the chromosome, whereas the rest are found in the chromosome. In addition, Streptomyces, which is non-pathogenic, non-glycopeptide-producing actinomycete, also shows high-level resistance to VCM. In Streptomyces, novel genes (vanK and vanJ) are characterized with no counterparts found in the resistance clusters of pathogenic bacteria. The expression of vancomycin resistance pathway is induced by the VanS-VanR two component system, and D-Ala-D-Lac or D-Ala-D-Ser dipsipeptides are formed in place of D-Ala-D-Ala dipeptide. Thus, VCM cannot bind to pentadepsipeptide[D-Lac] or pentadepsipeptide[D-Ser]. The D-Ala-D-Lac variation shows high levels of resistance to VCM, especially in VanA type, wheras the D-Ala-D-Ser variation shows low levels of resistance. The modified pepidoglycan can interact with cross-linking enzymes (PBPs), thus cell wall is successfully formed.

Genes:
  KB553_19455: D-alanine--D-alanine ligase [K01921; EC 6.3.2.4]
  KB553_15345: bifunctional UDP-N-acetylmuramoyl-tripeptide:D-alanyl-D-alanine ligase/alanine racemase [K01798; EC 5.1.1.1, 6.3.2.10]
  murF (KB553_07880): UDP-N-acetylmuramoyl-tripeptide--D-alanyl-D-alanine ligase [K01929; EC 6.3.2.10]
  mraY (KB553_14925): phospho-N-acetylmuramoyl-pentapeptide-transferase [K01000; EC 2.7.8.13]
  murG (KB553_14940): undecaprenyldiphospho-muramoylpentapeptide beta-N-acetylglucosaminyltransferase [K02563; EC 2.4.1.227]
  KB553_12030: VanW family protein [K18346]
